Asparagine biosynthesis in Pelosinus fermentans JBW45

Genome GCF_000271665.2 (Negativicutes); 1 of 2 orthologous groups present.

- AsnB, Asparagine synthetase B (glutamine-hydrolyzing) (COG0367; EC 6.3.5.4): JBW_RS06180 (WP_007957037.1, 453 aa), JBW_RS12845 (WP_007952468.1, 613 aa), JBW_RS16700 (WP_007959939.1, 614 aa)
Not found in this genome: AsnA (COG2502)
